Regulon: Araha.13695s0002 targets
Species: Arabidopsis halleri
Database: PlantRegMap
Method: promoter motif matches that lie in conserved elements or pass the FunTFBS conservation filter

Targets with a functional binding site (FunTFBS) (8):
Araha.13019s0002, Araha.6970s0015, Araha.32009s0002, Araha.4254s0002, Araha.11825s0008, Araha.26365s0007, Araha.2214s0018, Araha.10509s0001

Targets with a motif in a conserved element (108):
Araha.0447s0009, Araha.0503s0008, Araha.0626s0001, Araha.0632s0032, Araha.0732s0004, Araha.1006s0002, Araha.10535s0001, Araha.1084s0040, Araha.10862s0008, Araha.10976s0017, Araha.11074s0002, Araha.11287s0003, Araha.12033s0004, Araha.12073s0008, Araha.1252s0016, Araha.12661s0005, Araha.12661s0006, Araha.13143s0002, Araha.13920s0010, Araha.13949s0009, Araha.14007s0014, Araha.1433s0006, Araha.14387s0004, Araha.1474s0006, Araha.15447s0009,
Araha.15953s0002, Araha.16662s0001, Araha.1670s0004, Araha.16799s0002, Araha.17454s0004, Araha.17718s0002, Araha.17962s0004, Araha.18479s0014, Araha.18696s0011, Araha.19466s0002, Araha.19538s0004, Araha.20765s0009, Araha.2084s0005, Araha.2120s0004, Araha.2120s0005, Araha.2124s0002, Araha.2161s0003, Araha.2249s0004, Araha.2310s0006, Araha.23435s0010, Araha.23567s0004, Araha.23701s0002, Araha.2449s0015, Araha.24789s0002, Araha.24854s0002,
Araha.26165s0001, Araha.2637s0003, Araha.26715s0002, Araha.2771s0006, Araha.2773s0012, Araha.2773s0013, Araha.28394s0002, Araha.2878s0014, Araha.2878s0020, Araha.2989s0002, Araha.2991s0006, Araha.3055s0004, Araha.3055s0005, Araha.3111s0011, Araha.3134s0005, Araha.32655s0002, Araha.32690s0005, Araha.32703s0008, Araha.3433s0005, Araha.3451s0015, Araha.3696s0007, Araha.3806s0013, Araha.3806s0016, Araha.3845s0005, Araha.4027s0007,
Araha.4056s0007, Araha.41394s0004, Araha.4285s0001, Araha.4309s0005, Araha.4507s0011, Araha.4860s0006, Araha.4860s0007, Araha.49879s0006, Araha.5366s0008, Araha.5421s0004, Araha.5421s0005, Araha.5438s0007, Araha.6161s0010, Araha.6226s0002, Araha.6616s0007, Araha.6616s0009, Araha.6714s0001, Araha.6900s0007, Araha.7024s0003, Araha.7578s0008, Araha.7767s0020, Araha.7834s0002, Araha.7834s0003, Araha.7955s0011, Araha.8175s0001,
Araha.8306s0004, Araha.8378s0010, Araha.8557s0001, Araha.8819s0025, Araha.8926s0004, Araha.9041s0006, Araha.9679s0003, Araha.9941s0010
